phaeogem Pylaiella littoralis: NADPH repair (eukaryotes)
Organism: Pylaiella littoralis
4 reactions and 5 genes.

reaction | equation | compartment | EC | gene rule | PMID
RXN-20456 | NADPH + H2O => (R)-NADPHX | cytosol | - | - | -
RXN-13142: (6R)-6beta-hydroxy-1,4,5,6-tetrahydronicotinamide-adenine-dinucleotide-phosphate 6-epimerase | (R)-NADPHX => (S)-NADPHX | cytosol | - | (P_littoralis_Contig327_15_1) or (P_littoralis_Contig49_153_1) or (P_littoralis_Contig65_68_2 and P_littoralis_Contig22_64_1) or (P_littoralis_Contig22_64_1) | -
RXN-13139: (6S)-6beta-hydroxy-1,4,5,6-tetrahydronicotinamide-adenine-dinucleotide-phosphate hydro-lyase (ATP-hydrolysing; NADPH-forming) | ATP + (S)-NADPHX => NADPH + ADP + phosphate + H+ | cytosol | - | P_littoralis_Contig83_143_2 | -
RXN-20457 | NADPH + H2O => (S)-NADPHX | cytosol | - | - | -

Genes: P_littoralis_Contig83_143_2, P_littoralis_Contig327_15_1, P_littoralis_Contig49_153_1, P_littoralis_Contig65_68_2, P_littoralis_Contig22_64_1